Organism: Saccharum spontaneum
Source: MapMan bin assignment (PLAZA 5.0)

Genes assigned to this bin (3):
- Sspon.03G0013220-2C
- Sspon.03G0013220-1A
- Sspon.03G0033220-1B

MapMan bin: RNA processing > organelle machinery > RNA modification > C-to-U RNA editing > PPR-type RNA editing factor activities > RNA editing factor (PDM2)
Identifier: 16.11.3.3.4.60
Parent bin: RNA processing > organelle machinery > RNA modification > C-to-U RNA editing > PPR-type RNA editing factor activities
